UMP biosynthesis via salvage pathway in Mobiluncus porci

Class: Pyrimidine metabolism. Proteins placed by automatic annotation (unreviewed entries).

Sub-pathway: UMP from uracil
Step 1 of 1: uracil phosphoribosyltransferase (EC 2.4.2.9). Genes: upp (FYJ63_08740, A0A7K0K4B6)
  UMP + diphosphate = 5-phospho-alpha-D-ribose 1-diphosphate + uracil [RHEA:13017]
